Organism: Setaria italica
Source: MapMan bin assignment (PLAZA 5.0)

Genes assigned to this bin (3):
- Seita.2G133400
- Seita.6G243700
- Seita.5G389700

MapMan bin: Protein biosynthesis > ribosome biogenesis > large ribosomal subunit (LSU) > LSU proteome > component RPL10a
Identifier: 17.1.2.1.10
Parent bin: Protein biosynthesis > ribosome biogenesis > large ribosomal subunit (LSU) > LSU proteome
